Molybdopterin biosynthesis in Leeuwenhoekiella aequorea

Class: Cofactor biosynthesis. Proteins placed by automatic annotation (unreviewed entries).

Member: molybdopterin adenylyltransferase (EC 2.7.7.75). Genes: DSM00_967 (A0A4Q0P9G3)
  molybdopterin + ATP + H(+) = adenylyl-molybdopterin + diphosphate [RHEA:31331]
Member: molybdopterin molybdotransferase (EC 2.10.1.1). Genes: DSM00_973 (A0A4Q0P9A4)
  adenylyl-molybdopterin + molybdate = Mo-molybdopterin + AMP + H(+) [RHEA:35047]
Member: GTP 3',8-cyclase (EC 4.1.99.22). Genes: DSM00_966 (A0A4Q0P9F6)
  GTP + AH2 + S-adenosyl-L-methionine = (8S)-3',8-cyclo-7,8-dihydroguanosine 5'-triphosphate + 5'-deoxyadenosine + L-methionine + A + H(+) [RHEA:49576]
